Organism: Azospirillum doebereinerae. Proteins placed by automatic annotation (unreviewed entries).

Sub-pathway: GDP-L-fucose from GDP-alpha-D-mannose
Step 2 of 2: GDP-L-fucose synthase (EC 1.1.1.271). Genes: fcl (EJ913_17270, A0A433J6W5), fcl (EJ913_01520, A0A433JF93)
  GDP-beta-L-fucose + NADP(+) = GDP-4-dehydro-alpha-D-rhamnose + NADPH + H(+) [RHEA:18885]

Pathway: GDP-L-fucose biosynthesis via de novo pathway (nucleotide-sugar biosynthesis) in Azospirillum doebereinerae.
